Organism: Oryza glaberrima

Inferred computationally, by protein orthology, from the curated rice pathway; names of forms and residue numbers follow that pathway's proteins.

Steps in order:

Step 1: chorismate mutase
Inputs: CRSM [plastid stroma]
Outputs: prephenate [cytosol]
Enzyme or catalyst: chorismate mutase [cytosol], chorismate mutase activity (EC 5.4.99.5)
Where:
  CRSM = chorismic acid
  prephenate = prephenic acid
  chorismate mutase = any of LOC127761415, LOC127754274, ORGLA12G0203300, LOC127782898
Leads to: step 2

Step 2: prephenate dehydratase
Inputs: prephenate
Outputs: phenylpyruvate + H2O + CO2
Compartment: cytosol
Enzyme or catalyst: prephenate dehydratase, prephenate dehydratase activity (EC 4.2.1.51)
Where:
  phenylpyruvate = keto-phenylpyruvic acid
  prephenate dehydratase = any of ORGLA07G0130500, LOC127779601, LOC127765988, LOC127769471
Leads to: step 3

Step 3: aromatic amino acid transferase
Inputs: phenylpyruvate + L-Glu
Outputs: L-Phe + 2OG
Compartment: cytosol
Enzyme or catalyst: aminotransferase / tyrosine aminotransferase, aromatic-amino-acid:2-oxoglutarate transaminase activity (EC 2.6.1.57)
Where:
  L-Glu = L-glutamate(1-)
  L-Phe = L-phenylalanine zwitterion
  2OG = 2-oxoglutarate(2-)
  aminotransferase / tyrosine aminotransferase = any of LOC127761245, LOC127761539, LOC127754893, LOC127777133
Leads on, in another pathway, to: Conversion of cytosolic phenylpyruvate into phenylacetaldehyde; Phenylalanine ammonia-lyase

Genes (12): LOC127754274, LOC127754893, LOC127761245, LOC127761415, LOC127761539, LOC127765988, LOC127769471, LOC127777133, LOC127779601, LOC127782898, ORGLA07G0130500, ORGLA12G0203300

Pathway: Phenylalanine biosynthesis I
Plant Reactome R-OGL-1119389; GO: obsolete L-phenylalanine biosynthetic process from chorismate via phenylpyruvate (GO:0033585)

Parent pathway: Amino acid biosynthesis